# Oxidative phosphorylation - Desulfovibrio piger
KEGG pathway dpg00190
Organism: Desulfovibrio piger (Prokaryotes > Bacteria > Thermodesulfobacteriota > Desulfovibrio)
Projected from a reference pathway through KEGG orthologs, so not all of it need apply to this organism.
Only part of this genome's gene assignments is listed here.
Class: Metabolism > Energy metabolism

Genes:
* DESPIGER_2045: ATP synthase F0 sector subunit a [K02108]
* DESPIGER_1998: ATP synthase epsilon chain [K02114]

Modules complete in this genome:
* F-type ATPase, prokaryotes and chloroplasts (M00157)
